Starch and sucrose metabolism in Nigerium massiliense SIT5
Subsystem of AGORA2 Nigerium massiliense SIT5, a genome-scale metabolic model of Nigerium massiliense SIT5, version 2.01. It holds 22 reactions and 16 genes.
Reactions are grouped by the subsystem they have in other AGORA2 strains.

1. 1,4-beta-D-Glucan glucohydrolase (BGLA), EC 3.2.1.21
   cellobiose + H2O => 2 D-glucose  (cytoplasm)
   Genes: BN1187_RS02700 or BN1187_RS09650
   MetaNetX MNXR6106

2. beta-glucosidase (methyl-alpha-D-glucoside) (MADGBG), EC 3.2.1.21
   H2O + alpha-Methyl-D-glucoside <=> D-glucose + methanol  (cytoplasm)
   Genes: BN1187_RS09650 or BN1187_RS02700
   MetaNetX MNXR94312

3. beta-glucosidase (MBDGBG), EC 3.2.1.21
   H2O + beta-Methylglucoside <=> D-glucose + methanol  (cytoplasm)
   Genes: BN1187_RS02700 or BN1187_RS09650
   MetaNetX MNXR94313

4. Maltose phosphorylase (MLTP4), EC 2.4.1.8
   Maltose + phosphate <=> beta D-Glucose 1-phosphate + D-glucose  (cytoplasm)
   Genes: (BN1187_RS04390 or BN1187_RS04770) and (BN1187_RS04770 or BN1187_RS04390)
   MetaNetX MNXR93724

5. alpha,alpha-Trehalose:orthophosphate beta-D-glucosyltransferase (TREGLUDR2), EC 2.4.1.64
   phosphate + Trehalose <=> beta D-Glucose 1-phosphate + D-glucose  (cytoplasm)
   Genes: (BN1187_RS04770 or BN1187_RS04390) and (BN1187_RS04770 or BN1187_RS04390)
   MetaNetX MNXR93767

6. Maltodextrin glucosidase (dextrin) (DEXTRINASE), EC 3.2.1.20
   Dextrin + 5 H2O => 6 D-glucose  (cytoplasm)
   Genes: BN1187_RS13130
   MetaNetX MNXR94314

7. beta-fructofuranosidase (FFSD), EC 3.2.1.26
   H2O + Sucrose 6-phosphate => D-Fructose + D-Glucose 6-phosphate  (cytoplasm)
   Genes: BN1187_RS04820 or BN1187_RS04840
   MetaNetX MNXR82862

8. alpha,alpha-trehalose-phosphate synthase (UDP-forming) (TRE6PS), EC 2.4.1.15
   D-Glucose 6-phosphate + UDPglucose => H+ + alpha,alpha-Trehalose 6-phosphate + UDP  (cytoplasm)
   Genes: BN1187_RS05535
   MetaNetX MNXR69996

9. trehalose-phosphatase (TRE6PP), EC 3.1.3.12
   H2O + alpha,alpha-Trehalose 6-phosphate => phosphate + Trehalose  (cytoplasm)
   Genes: BN1187_RS05540
   MetaNetX MNXR5121

10. maltose trehalose isomerase (MTI), EC 5.4.99.16
   Trehalose <=> Maltose  (cytoplasm)
   Genes: BN1187_RS07085 or BN1187_RS08535
   MetaNetX MNXR3648

11. Amylomaltase (maltotriose) (AMALT1), EC 2.4.1.25
   Maltose + maltotriose => D-glucose + Maltotetraose  (cytoplasm)
   Genes: BN1187_RS10570
   MetaNetX MNXR94163

12. Amylomaltase (maltotetraose) (AMALT2), EC 2.4.1.25
   Maltose + Maltotetraose => D-glucose + maltopentaose  (cytoplasm)
   Genes: BN1187_RS10570
   MetaNetX MNXR94164

13. Amylomaltase (maltopentaose) (AMALT3), EC 2.4.1.25
   Maltose + maltopentaose => D-glucose + Maltohexaose  (cytoplasm)
   Genes: BN1187_RS10570
   MetaNetX MNXR94165

14. Amylomaltase (maltohexaose) (AMALT4), EC 2.4.1.25
   Maltose + Maltohexaose => D-glucose + maltoheptaose  (cytoplasm)
   Genes: BN1187_RS10570
   MetaNetX MNXR94166

15. Maltodextrin glucosidase (maltoheptaose) (MLTG5), EC 3.2.1.1
   H2O + maltoheptaose => D-glucose + Maltohexaose  (cytoplasm)
   Genes: BN1187_RS13130
   MetaNetX MNXR94230

16. Maltodextrin glucosidase (maltohexaose) (MLTG4), EC 3.2.1.1
   H2O + Maltohexaose => D-glucose + maltopentaose  (cytoplasm)
   Genes: BN1187_RS13130
   MetaNetX MNXR94229

17. Maltodextrin glucosidase (maltopentaose) (MLTG3), EC 3.2.1.1
   H2O + maltopentaose => D-glucose + Maltotetraose  (cytoplasm)
   Genes: BN1187_RS13130
   MetaNetX MNXR93798

18. Maltodextrin glucosidase (maltotetraose) (MLTG2), EC 3.2.1.1
   H2O + Maltotetraose => D-glucose + maltotriose  (cytoplasm)
   Genes: BN1187_RS13130
   MetaNetX MNXR94228

19. Maltodextrin Glucosidase (Maltotriose) (MLTG1), EC 3.2.1.20
   H2O + maltotriose => D-glucose + Maltose  (cytoplasm)
   Genes: BN1187_RS13130
   MetaNetX MNXR101619

20. Alpha-Glucosidase (MALT), EC 3.2.1.20
   H2O + Maltose => 2 D-glucose  (cytoplasm)
   Genes: BN1187_RS13130 or BN1187_RS03805 or BN1187_RS12240 or BN1187_RS11765
   KEGG R00028; MetaNetX MNXR101350

21. glycogen phosphorylase (GLCP)
   Glycogen + phosphate => D-Glucose 1-phosphate  (cytoplasm)
   Genes: BN1187_RS03720
   MetaNetX MNXR93939

22. Isomaltose 6-alpha-D-glucanohydrolase (ISOMALT), EC 3.2.1.10
   H2O + Isomaltose, Brachiose => 2 D-glucose  (cytoplasm)
   Genes: BN1187_RS13130
   MetaNetX MNXR93734

Genes: BN1187_RS10570, BN1187_RS02700, BN1187_RS09650, BN1187_RS13130, BN1187_RS04820, BN1187_RS04840, BN1187_RS03720, BN1187_RS03805, BN1187_RS12240, BN1187_RS11765, BN1187_RS04390, BN1187_RS04770, BN1187_RS07085, BN1187_RS08535, BN1187_RS05540, BN1187_RS05535